# Coenzyme metabolism > tetrapyrrol biosynthesis > 5-aminolevulinic acid formation > glutamyl-tRNA reductase

Organism: Glycine max
Source: MapMan bin assignment (PLAZA 5.0)

Genes assigned to this bin (6):
LOC100776057 LOC100777511 LOC100782247 LOC100810957 LOC100815985 LOC100819951

Identifier: 7.12.1.2
Parent bin: Coenzyme metabolism > tetrapyrrol biosynthesis > 5-aminolevulinic acid formation
